Starch and sucrose metabolism - Streptococcus merionis
KEGG pathway smen00500
Organism: Streptococcus merionis (Prokaryotes > Bacteria > Bacilli > Streptococcus)
The steps and any description are KEGG's general ones. This genome's genes are matched to them by orthology.
Class: Metabolism > Carbohydrate metabolism

Glycogen biosynthesis, glucose-1P => glycogen/starch (module M00854, complete in this genome)
(1) D-Glucose 1-phosphate => UDP-glucose. UTP + D-Glucose 1-phosphate <=> Diphosphate + UDP-glucose (R00289, EC 2.7.7.9). Catalysed by UTP--glucose-1-phosphate uridylyltransferase: gtaB (SAMEA4412692_2153).
(2) UDP-glucose => Amylose. Reaction R00292. No gene is listed for this step.
(3) From the substrate of step 1: D-Glucose 1-phosphate => ADP-glucose. ATP + D-Glucose 1-phosphate <=> Diphosphate + ADP-glucose (R00948, EC 2.7.7.27). Catalysed by glucose-1-phosphate adenylyltransferase: glgC_1 (SAMEA4412692_0695), glgC_2 (SAMEA4412692_0696).
(4) ADP-glucose => Amylose. ADP-glucose + Amylose <=> ADP + Amylose (R02421, EC 2.4.1.21). Catalysed by starch synthase: glgA (SAMEA4412692_0697).
(5) Amylose <=> Starch (R02110, EC 2.4.1.18). Catalysed by 1,4-alpha-glucan branching enzyme: glgB (SAMEA4412692_0698).

Glycogen degradation, glycogen => glucose-6P (module M00855, complete in this genome)
(1) Starch => D-Glucose 1-phosphate. Starch + Orthophosphate <=> Amylose + D-Glucose 1-phosphate (R02111, EC 2.4.1.1). Catalysed by glycogen phosphorylase: malP_1 (SAMEA4412692_0699); 4-alpha-glucanotransferase: malQ (SAMEA4412692_0700), malM (SAMEA4412692_1398); pullulanase: amyX (SAMEA4412692_0701).
(2) D-Glucose 1-phosphate <=> D-Glucose 6-phosphate (R08639, EC 5.4.2.2). Catalysed by phosphoglucomutase: manB (SAMEA4412692_0694).

Further reactions
- D-Glucose => D-Glucose 6-phosphate. ATP + D-Glucose <=> ADP + D-Glucose 6-phosphate (R00299, EC 2.7.1.2). Catalysed by glucokinase: glcK (SAMEA4412692_0847).
- beta-D-Glucose 1-phosphate <=> D-Glucose 6-phosphate (R11310, EC 5.4.2.6). Catalysed by beta-phosphoglucomutase: pgmB (SAMEA4412692_2147).
- D-Glucose 6-phosphate <=> D-Fructose 6-phosphate (R00771, EC 5.3.1.9). Catalysed by glucose-6-phosphate isomerase: gpi (SAMEA4412692_0289).
- alpha,alpha'-Trehalose 6-phosphate => D-Glucose + D-Glucose 6-phosphate. H2O + alpha,alpha'-Trehalose 6-phosphate <=> D-Glucose + D-Glucose 6-phosphate (R00837, EC 3.2.1.122, 3.2.1.93). Catalysed by trehalose-6-phosphate hydrolase: treA (SAMEA4412692_1880); maltose-6'-phosphate glucosidase: malH (SAMEA4412692_1051).
- alpha,alpha-Trehalose => alpha,alpha'-Trehalose 6-phosphate. alpha,alpha-Trehalose + Protein N(pi)-phospho-L-histidine <=> alpha,alpha'-Trehalose 6-phosphate + Protein histidine (R02780, EC 2.7.1.201). Catalysed by sugar PTS system EIIA component: scrA (SAMEA4412692_0748); trehalose PTS system EIIBC or EIIBCA component: treB (SAMEA4412692_1881).
- Cellobiose => 6-Phospho-beta-D-glucosyl-(1,4)-D-glucose. Protein N(pi)-phospho-L-histidine + Cellobiose <=> Protein histidine + 6-Phospho-beta-D-glucosyl-(1,4)-D-glucose (R11172, EC 2.7.1.205). Catalysed by cellobiose PTS system EIIA component: chbA (SAMEA4412692_0207), lacF_2 (SAMEA4412692_0511), celC.3 (SAMEA4412692_0837), celC (SAMEA4412692_1290), gmuA_1 (SAMEA4412692_1330), gmuA_2 (SAMEA4412692_1611), gmuA_3 (SAMEA4412692_1618), lacF_3 (SAMEA4412692_2051); cellobiose PTS system EIIB component: licB_1 (SAMEA4412692_0206), licB_2 (SAMEA4412692_0510), celA.3 (SAMEA4412692_0839), celB1 (SAMEA4412692_1292), chbB (SAMEA4412692_1331), licB_3 (SAMEA4412692_1610), gmuB (SAMEA4412692_1619), licB_4 (SAMEA4412692_2050); cellobiose PTS system EIIC component: gmuC_1 (SAMEA4412692_0205), chbC (SAMEA4412692_0513), celB.3 (SAMEA4412692_0838), celD (SAMEA4412692_1288), gmuC_2 (SAMEA4412692_1332), gmuC_3 (SAMEA4412692_1609), celB2 (SAMEA4412692_1620), gmuC_4 (SAMEA4412692_1909), gmuC_5 (SAMEA4412692_2048).
- 6-Phospho-beta-D-glucosyl-(1,4)-D-glucose => D-Glucose 6-phosphate + D-Glucose. 6-Phospho-beta-D-glucosyl-(1,4)-D-glucose + H2O <=> D-Glucose + D-Glucose 6-phosphate (R00839, EC 3.2.1.86). Catalysed by 6-phospho-beta-glucosidase: bglH_1 (SAMEA4412692_0423), bglH_2 (SAMEA4412692_0424), bglH_3 (SAMEA4412692_0425), gmuD_1 (SAMEA4412692_0507), bglA_1 (SAMEA4412692_0598), bglA_2 (SAMEA4412692_0836), celA_1 (SAMEA4412692_1294), celA_2 (SAMEA4412692_1333), bglH_4 (SAMEA4412692_1474), bglH_5 (SAMEA4412692_1607), bglH_6 (SAMEA4412692_1608), bglH_7 (SAMEA4412692_1613), bglH_8 (SAMEA4412692_1616), bglA_3 (SAMEA4412692_1627), bglA_4 (SAMEA4412692_1629), gmuD_2 (SAMEA4412692_1990).
- Starch <=> Dextrin + Maltose (R02112, EC 3.2.1.1). Catalysed by alpha-amylase: SAMEA4412692_0891.
- Maltose => Maltose 6'-phosphate. Protein N(pi)-phospho-L-histidine + Maltose <=> Protein histidine + Maltose 6'-phosphate (R04111, EC 2.7.1.208). Catalysed by alpha-glucoside PTS system EIICB component: ptsG (SAMEA4412692_1052); sugar PTS system EIIA component: scrA; maltose/glucose PTS system EIICB component: glcB (SAMEA4412692_0746).
- Maltose 6'-phosphate => D-Glucose + D-Glucose 6-phosphate. H2O + Maltose 6'-phosphate <=> D-Glucose + D-Glucose 6-phosphate (R00838, EC 3.2.1.122). Catalysed by maltose-6'-phosphate glucosidase: malH.
- Maltose => D-Glucose + Amylose. Amylose + n D-Glucose <=> n Maltose (R05196, EC 2.4.1.25). Catalysed by 4-alpha-glucanotransferase: malQ, malM.
- Maltodextrin => Maltose. Maltodextrin + H2O <=> Maltose (R11262, EC 3.2.1.1). Catalysed by alpha-amylase: SAMEA4412692_0891.
- Sucrose => D-Glucose + D-Fructose. Sucrose + H2O <=> D-Fructose + D-Glucose (R00801, EC 3.2.1.26). Catalysed by beta-fructofuranosidase: sacA (SAMEA4412692_0101), scrB (SAMEA4412692_0245).
- D-Fructose => D-Fructose 6-phosphate. ATP + D-Fructose <=> ADP + D-Fructose 6-phosphate (R00760, EC 2.7.1.4). Catalysed by fructokinase: scrK (SAMEA4412692_0247).
- Sucrose <=> D-Fructose + D-Glucose 1-phosphate. Sucrose + Orthophosphate <=> D-Fructose + D-Glucose 1-phosphate (R00803, EC 2.4.1.7). Catalysed by sucrose phosphorylase: gtfA (SAMEA4412692_1780).
- Sucrose => Sucrose 6-phosphate. Sucrose + Protein N(pi)-phospho-L-histidine <=> Sucrose 6-phosphate + Protein histidine (R00811, EC 2.7.1.211). Catalysed by sucrose PTS system EIIBCA or EIIBC component: sacX (SAMEA4412692_0246), SAMEA4412692_0733.
- Sucrose 6-phosphate => D-Fructose + D-Glucose 6-phosphate. Sucrose 6-phosphate + H2O <=> D-Fructose + D-Glucose 6-phosphate (R03921, EC 3.2.1.26). Catalysed by beta-fructofuranosidase: sacA, scrB.

Modules complete in this genome
- Glycogen degradation, glycogen => glucose-6P (M00855)
- Glycogen biosynthesis, glucose-1P => glycogen/starch (M00854)
